Folate biosynthesis - Mustela lutreola (European mink)
KEGG pathway mlk00790
Organism: Mustela lutreola (European mink) (Eukaryotes > Animals > Mammals > Carnivora)
Projected from a reference pathway through KEGG orthologs, so not all of it need apply to this organism.
Class: Metabolism > Metabolism of cofactors and vitamins

## Tetrahydrobiopterin biosynthesis, GTP => BH4 (module M00842, complete in this genome)
Step 1: GTP => Formamidopyrimidine nucleoside triphosphate. GTP + H2O <=> Formamidopyrimidine nucleoside triphosphate (R00428, EC 3.5.4.16). Catalysed by GTP cyclohydrolase IA: GCH1 (131836591).
Step 2: Formamidopyrimidine nucleoside triphosphate => 2,5-Diaminopyrimidine nucleoside triphosphate. Formamidopyrimidine nucleoside triphosphate + H2O <=> 2,5-Diaminopyrimidine nucleoside triphosphate + Formate (R05046, EC 3.5.4.16). Catalysed by GTP cyclohydrolase IA: GCH1.
Step 3: 2,5-Diaminopyrimidine nucleoside triphosphate <=> 2,5-Diamino-6-(5'-triphosphoryl-3',4'-trihydroxy-2'-oxopentyl)-amino-4-oxopyrimidine (R05048, EC 3.5.4.16). Catalysed by GTP cyclohydrolase IA: GCH1.
Step 4: 2,5-Diamino-6-(5'-triphosphoryl-3',4'-trihydroxy-2'-oxopentyl)-amino-4-oxopyrimidine => 7,8-Dihydroneopterin 3'-triphosphate. 7,8-Dihydroneopterin 3'-triphosphate + H2O <=> 2,5-Diamino-6-(5'-triphosphoryl-3',4'-trihydroxy-2'-oxopentyl)-amino-4-oxopyrimidine (R04639, EC 3.5.4.16). Catalysed by GTP cyclohydrolase IA: GCH1.
Step 5: 7,8-Dihydroneopterin 3'-triphosphate => 6-Pyruvoyltetrahydropterin. 7,8-Dihydroneopterin 3'-triphosphate <=> 6-Pyruvoyltetrahydropterin + Triphosphate (R04286, EC 4.2.3.12). Catalysed by 6-pyruvoyltetrahydropterin/6-carboxytetrahydropterin synthase: PTS (131835917).
Step 6: 6-Pyruvoyltetrahydropterin => Tetrahydrobiopterin. Tetrahydrobiopterin + 2 NADP+ <=> 6-Pyruvoyltetrahydropterin + 2 NADPH + 2 H+ (R08208, EC 1.1.1.153). Catalysed by sepiapterin reductase: SPR (131840290).

## Molybdenum cofactor biosynthesis, GTP => molybdenum cofactor (module M00880, complete in this genome)
Step 1: GTP => (8S)-3',8-Cyclo-7,8-dihydroguanosine 5'-triphosphate. GTP + S-Adenosyl-L-methionine + Reduced acceptor <=> (8S)-3',8-Cyclo-7,8-dihydroguanosine 5'-triphosphate + 5'-Deoxyadenosine + L-Methionine + Acceptor (R09394, EC 4.1.99.22). Catalysed by GTP 3',8-cyclase / cyclic pyranopterin monophosphate synthase: MOCS1 (131833927).
Step 2: (8S)-3',8-Cyclo-7,8-dihydroguanosine 5'-triphosphate => Precursor Z. (8S)-3',8-Cyclo-7,8-dihydroguanosine 5'-triphosphate + H2O <=> Precursor Z + Diphosphate (R11372, EC 4.6.1.17). Catalysed by GTP 3',8-cyclase / cyclic pyranopterin monophosphate synthase: MOCS1.
Step 3: Precursor Z => Molybdopterin. Precursor Z + 2 Thiocarboxy-[sulfur-carrier protein] <=> Molybdopterin + 2 Sulfur-carrier protein (R09395, EC 2.8.1.12). Catalysed by molybdopterin synthase catalytic subunit: MOCS2 (131831731).
Step 4: Molybdopterin => Adenylated molybdopterin. ATP + Molybdopterin <=> Diphosphate + Adenylated molybdopterin (R09726, EC 2.7.7.75). Catalysed by gephyrin: GPHN (131836700).
Step 5: Adenylated molybdopterin => Molybdoenzyme molybdenum cofactor. Adenylated molybdopterin + Molybdate <=> Molybdoenzyme molybdenum cofactor + AMP + H2O (R09735, EC 2.10.1.1). Catalysed by gephyrin: GPHN.

## Tetrahydrofolate biosynthesis, GTP => THF (module M00126, partly present)
Step 1: GTP => Formamidopyrimidine nucleoside triphosphate. Reaction R00428 (GCH1), as in step 1 of module M00842.
Step 2: Formamidopyrimidine nucleoside triphosphate => 2,5-Diaminopyrimidine nucleoside triphosphate. Reaction R05046 (GCH1), as in step 2 of module M00842.
Step 3: 2,5-Diaminopyrimidine nucleoside triphosphate => 2,5-Diamino-6-(5'-triphosphoryl-3',4'-trihydroxy-2'-oxopentyl)-amino-4-oxopyrimidine. Reaction R05048 (GCH1), as in step 3 of module M00842.
Step 4: 2,5-Diamino-6-(5'-triphosphoryl-3',4'-trihydroxy-2'-oxopentyl)-amino-4-oxopyrimidine => 7,8-Dihydroneopterin 3'-triphosphate. Reaction R04639 (GCH1), as in step 4 of module M00842.
Step 5: 7,8-Dihydroneopterin 3'-triphosphate => Dihydroneopterin phosphate. Reaction R04638. No gene is listed for this step.
Step 6: Dihydroneopterin phosphate => 7,8-Dihydroneopterin. Reaction R04621. No gene is listed for this step.
  Alternative to steps 5-6: 7,8-Dihydroneopterin 3'-triphosphate => 7,8-Dihydroneopterin. 7,8-Dihydroneopterin 3'-triphosphate + 3 H2O <=> 7,8-Dihydroneopterin + 3 Orthophosphate (R04620, EC 3.1.3.1). Catalysed by alkaline phosphatase: 131827331, ALPL (131809404).
Step 7: 7,8-Dihydroneopterin => 6-(Hydroxymethyl)-7,8-dihydropterin. Reaction R03504. No gene is listed for this step.
Step 8: 6-(Hydroxymethyl)-7,8-dihydropterin => 6-Hydroxymethyl-7,8-dihydropterin diphosphate. Reaction R03503. No gene is listed for this step.
Step 9: From the product of step 7: 6-(Hydroxymethyl)-7,8-dihydropterin => Dihydropteroate. Reaction R03066. No gene is listed for this step.
Step 10: From the product of step 8: 6-Hydroxymethyl-7,8-dihydropterin diphosphate => Dihydropteroate. Reaction R03067. No gene is listed for this step.
Step 11: Dihydropteroate => Dihydrofolate. ATP + Dihydropteroate + L-Glutamate <=> ADP + Orthophosphate + Dihydrofolate (R02237, EC 6.3.2.17). Catalysed by folylpolyglutamate synthase: FPGS (131813128).
Step 12: Dihydrofolate <=> Tetrahydrofolate. Tetrahydrofolate + NAD+ <=> Dihydrofolate + NADH + H+ (R00936, EC 1.5.1.3). Catalysed by dihydrofolate reductase: DHFR (131832410). Alternatively: Tetrahydrofolate + NADP+ <=> Dihydrofolate + NADPH + H+ (R00939, EC 1.5.1.3). Catalysed by dihydrofolate reductase: DHFR.

## Further reactions
  7,8-Dihydroneopterin 3'-triphosphate => 6-Carboxy-5,6,7,8-tetrahydropterin. 7,8-Dihydroneopterin 3'-triphosphate + H2O <=> 6-Carboxy-5,6,7,8-tetrahydropterin + Acetaldehyde + Triphosphate (R09959, EC 4.1.2.50). Catalysed by 6-pyruvoyltetrahydropterin/6-carboxytetrahydropterin synthase: PTS.
  Dihydrofolate <=> Folate. Dihydrofolate + NAD+ <=> Folate + NADH + H+ (R02235, EC 1.5.1.3). Catalysed by dihydrofolate reductase: DHFR.
  Folate => Tetrahydrofolate. Tetrahydrofolate + 2 NAD+ <=> Folate + 2 NADH + 2 H+ (R00937, EC 1.5.1.3). Catalysed by dihydrofolate reductase: DHFR.
  Tetrahydrofolate <=> THF-L-glutamate. ATP + Tetrahydrofolate + L-Glutamate <=> ADP + Orthophosphate + THF-L-glutamate (R00942, EC 6.3.2.17). Catalysed by folylpolyglutamate synthase: FPGS.
  Folate => Tetrahydrofolate. Tetrahydrofolate + 2 NADP+ <=> Folate + 2 NADPH + 2 H+ (R00940, EC 1.5.1.3). Catalysed by dihydrofolate reductase: DHFR.
  Dihydrofolate <=> Folate. Dihydrofolate + NADP+ <=> Folate + NADPH + H+ (R02236, EC 1.5.1.3). Catalysed by dihydrofolate reductase: DHFR.
  6-Pyruvoyltetrahydropterin => 6-Lactoyl-5,6,7,8-tetrahydropterin. 6-Lactoyl-5,6,7,8-tetrahydropterin + NADP+ <=> 6-Pyruvoyltetrahydropterin + NADPH + H+ (R04285, EC 1.1.1.184, 1.1.1.21). Catalysed by aldehyde reductase: AKR1B1 (131829789); carbonyl reductase 1: 131825351, 131825352.
  6-Lactoyl-5,6,7,8-tetrahydropterin => Tetrahydrobiopterin. Tetrahydrobiopterin + NADP+ <=> 6-Lactoyl-5,6,7,8-tetrahydropterin + NADPH + H+ (R01813, EC 1.1.1.153). Catalysed by sepiapterin reductase: SPR.
  Tetrahydrobiopterin => 4a-Hydroxytetrahydrobiopterin. L-Phenylalanine + Tetrahydrobiopterin + Oxygen <=> L-Tyrosine + 4a-Hydroxytetrahydrobiopterin (R07211, EC 1.14.16.1). Catalysed by phenylalanine-4-hydroxylase: PAH (131839337).
  4a-Hydroxytetrahydrobiopterin => Dihydrobiopterin. 4a-Hydroxytetrahydrobiopterin <=> Dihydrobiopterin + H2O (R04734, EC 4.2.1.96). Catalysed by 4a-hydroxytetrahydrobiopterin dehydratase: PCBD1 (131828864), PCBD2 (131832059).
  Dihydrobiopterin <=> Tetrahydrobiopterin. Dihydrobiopterin + NADH + H+ <=> Tetrahydrobiopterin + NAD+ (R01793, EC 1.5.1.34). Catalysed by dihydropteridine reductase: QDPR (131825527).
  Tetrahydrobiopterin => 4a-Hydroxytetrahydrobiopterin. L-Tyrosine + Tetrahydrobiopterin + Oxygen <=> 3,4-Dihydroxy-L-phenylalanine + 4a-Hydroxytetrahydrobiopterin (R07212, EC 1.14.16.2). Catalysed by tyrosine 3-monooxygenase: TH (131817620).
  Tetrahydrobiopterin => 4a-Hydroxytetrahydrobiopterin. L-Tryptophan + Tetrahydrobiopterin + Oxygen <=> 5-Hydroxy-L-tryptophan + 4a-Hydroxytetrahydrobiopterin (R07213, EC 1.14.16.4). Catalysed by tryptophan 5-monooxygenase: TPH2 (131839175), TPH1 (131810080).
  Dihydrobiopterin <=> Tetrahydrobiopterin. Dihydrobiopterin + NADPH + H+ <=> Tetrahydrobiopterin + NADP+ (R01794, EC 1.5.1.34). Catalysed by dihydropteridine reductase: QDPR.
  7,8-Dihydrobiopterin => Tetrahydrobiopterin. Tetrahydrobiopterin + NADP+ <=> 7,8-Dihydrobiopterin + NADPH + H+ (R11765, EC 1.5.1.3). Catalysed by dihydrofolate reductase: DHFR.
  Sepiapterin => 7,8-Dihydrobiopterin. 7,8-Dihydrobiopterin + NADP+ <=> Sepiapterin + NADPH + H+ (R02975, EC 1.1.1.153, 1.1.1.184). Catalysed by sepiapterin reductase: SPR; carbonyl reductase 1: 131825351, 131825352.
  6-Pyruvoyltetrahydropterin => 6-(1'-Hydroxy-2'-oxopropyl)-tetrahydropterin. 6-(1'-Hydroxy-2'-oxopropyl)-tetrahydropterin + NADP+ <=> 6-Pyruvoyltetrahydropterin + NADPH + H+ (R11763, EC 1.1.1.153, 1.1.1.213). Catalysed by sepiapterin reductase: SPR; aldo-keto reductase family 1 member C3: 131838054.
  6-(1'-Hydroxy-2'-oxopropyl)-tetrahydropterin => Tetrahydrobiopterin. Tetrahydrobiopterin + NADP+ <=> 6-(1'-Hydroxy-2'-oxopropyl)-tetrahydropterin + NADPH + H+ (R11764, EC 1.1.1.21). Catalysed by aldehyde reductase: AKR1B1.
  Molybdoenzyme molybdenum cofactor => Thio-molybdenum cofactor. Molybdoenzyme molybdenum cofactor + L-Cysteine + Reduced acceptor + H+ <=> Thio-molybdenum cofactor + L-Alanine + H2O + Acceptor (R11583, EC 2.8.1.9). Catalysed by molybdenum cofactor sulfurtransferase: MOCOS (131811612).
  THF-polyglutamate <=> THF-polyglutamate. ATP + THF-polyglutamate(n) + L-Glutamate <=> ADP + Orthophosphate + THF-polyglutamate(n+1) (R04241, EC 6.3.2.17). Catalysed by folylpolyglutamate synthase: FPGS.
  THF-polyglutamate => Tetrahydrofolate. THF-polyglutamate + (n-1) H2O <=> Tetrahydrofolate + (n-1) L-Glutamate (R04242, EC 3.4.19.9). Catalysed by gamma-glutamyl hydrolase: GGH (131826781).

## Compounds on the reference map, across all species
GTP; Tetrahydrofolate; 5-Phospho-alpha-D-ribose 1-diphosphate; 4-Hydroxybenzoate; Chorismate; Glycolaldehyde; Dihydrobiopterin; Tetrahydrobiopterin; Dihydrofolate; Folate; 4-Aminobenzoate; Sepiapterin; Dihydropteroate; 5,6,7,8-Tetrahydromethanopterin; 6-(Hydroxymethyl)-7,8-dihydropterin; 2,5-Diamino-6-(5-phospho-D-ribosylamino)pyrimidin-4(3H)-one; Pyrimidodiazepine; 7,8-Dihydrobiopterin; THF-polyglutamate; 6-Pyruvoyltetrahydropterin; 6-Lactoyl-5,6,7,8-tetrahydropterin; 6-Hydroxymethyl-7,8-dihydropterin diphosphate; 7,8-Dihydroneopterin; 7,8-Dihydroneopterin 3'-triphosphate; Formamidopyrimidine nucleoside triphosphate; 2,5-Diaminopyrimidine nucleoside triphosphate; Molybdopterin; Dihydroneopterin phosphate; Neopterin; 7,8-Dihydromethanopterin; 2,5-Diamino-6-(5'-triphosphoryl-3',4'-trihydroxy-2'-oxopentyl)-amino-4-oxopyrimidine; Biopterin; THF-L-glutamate; 4-Amino-4-deoxychorismate; 4a-Hydroxytetrahydrobiopterin; 7-Cyano-7-carbaguanine; 7-Aminomethyl-7-carbaguanine; Molybdoenzyme molybdenum cofactor; Precursor Z; Tetrahydrosarcinapterin; Adenylated molybdopterin; Guanylyl molybdenum cofactor; 6-Carboxy-5,6,7,8-tetrahydropterin; 7-Carboxy-7-carbaguanine; L-threo-Tetrahydrobiopterin; 4-(beta-D-Ribofuranosyl)aniline 5'-phosphate; N-[(7,8-Dihydropterin-6-yl)methyl]-4-(beta-D-ribofuranosyl)aniline 5'-phosphate; 7,8-Dihydroneopterin 2'-phosphate; 7,8-Dihydroneopterin 2',3'-cyclic phosphate; 5,6,7,8-Tetrahydromonapterin; 7,8-Dihydromonapterin; 7,8-Dihydroxanthopterin; 7,8-Dihydromonapterin 3'-triphosphate; 4-(beta-D-Ribofuranosyl)phenol 5'-phosphate; (8S)-3',8-Cyclo-7,8-dihydroguanosine 5'-triphosphate; Cytidylyl molybdenum cofactor; Thio-molybdenum cofactor; 6-(1'-Hydroxy-2'-oxopropyl)-tetrahydropterin

## Modules complete in this genome
  Tetrahydrobiopterin biosynthesis, GTP => BH4 (M00842)
  Molybdenum cofactor biosynthesis, GTP => molybdenum cofactor (M00880)

## Related pathways
  Purine metabolism; Phenylalanine, tyrosine and tryptophan biosynthesis; One carbon pool by folate
